Organism: Methanothermococcus okinawensis IH1, genome GCF_000179575.2 (Euryarchaeota); 10 of 16 orthologous groups of one pathway present.

- RpoA, DNA-directed RNA polymerase, alpha subunit/40 kD subunit (COG0202): METOK_RS05140 (WP_013867160.1, 197 aa)
- RpoB, DNA-directed RNA polymerase, beta subunit/140 kD subunit (COG0085): METOK_RS02420 (WP_013866656.1, 611 aa), METOK_RS02425 (WP_013866657.1, 505 aa)
- RpoC, DNA-directed RNA polymerase, beta' subunit/160 kD subunit (COG0086): METOK_RS02405 (WP_157198871.1, 397 aa), METOK_RS02415 (WP_013866655.1, 888 aa)
- RpoF, DNA-directed RNA polymerase, subunit F (COG1460): METOK_RS04960 (WP_048057891.1, 107 aa)
- RpoZ, DNA-directed RNA polymerase, subunit K/omega (COG1758): METOK_RS05110 (WP_013867155.1, 56 aa)
- RPB5, DNA-directed RNA polymerase, subunit H, RpoH/RPB5 (COG2012): METOK_RS02430 (WP_013866658.1, 78 aa)
- RPB7, DNA-directed RNA polymerase, subunit E'/Rpb7 (COG1095): METOK_RS01110 (WP_013866405.1, 189 aa)
- RPB9, DNA-directed RNA polymerase, subunit M/Transcription elongation factor TFIIS (COG1594): METOK_RS00710 (WP_013866325.1, 105 aa)
- RPB11, DNA-directed RNA polymerase, subunit L/RPAC2 (COG1761): METOK_RS00100 (WP_013866203.1, 101 aa)
- RPC10, DNA-directed RNA polymerase, subunit RPC12/RpoP, contains C4-type Zn-finger (COG1996): METOK_RS01335 (WP_013866450.1, 46 aa)
Not found in this genome: RpoD (COG0568), RpoE (COG1595), RpoE (COG3343), RpoEps (COG5503), RpoN (COG1508), FliA (COG1191)

Pathway or system: RNA polymerase.
